MapMan bin: Protein biosynthesis > ribosome biogenesis > large ribosomal subunit (LSU) > LSU processome > pre-60S ribosomal subunit nuclear export > NOC export complexes > component NOC3
Species: Trifolium pratense
Database: MapMan bin assignment (PLAZA 5.0)
Identifier: 17.1.2.2.2.1.3
Parent bin: Protein biosynthesis > ribosome biogenesis > large ribosomal subunit (LSU) > LSU processome > pre-60S ribosomal subunit nuclear export > NOC export complexes

Genes assigned to this bin (1):
- TPR.G6646
